Aeromonas_bestiarum_S19_bc19__testmultiplegenomes_RAST_fbamodel_SEED_model (TheMEMOLab/SalmonMicrobialGenomeAtlas_SMGA): Pentose and glucuronate interconversions
Organism: Aeromonas bestiarum
10 reactions and 9 genes.
The model file names no subsystems; reactions are grouped by the subsystem or pathway that their identifiers have in BiGG, VMH, KEGG or MetaCyc, so a group may be only a fragment of its pathway.

1. ATP:D-ribulose 5-phosphotransferase, EC 2.7.1.16, 2.7.1.47
   ATP + D-Ribulose -> ADP + H+ + D-Ribulose5-phosphate  (cytosol_0)
   Genes: Aeromonas_bestiarum_S19_bc19__testmultiplegenomes.RAST.CDS.4421

2. 5-Dehydro-4-deoxy-D-glucuronate ketol-isomerase, EC 5.3.1.17
   5-Dehydro-4-deoxy-D-glucuronate <-> 2,5-Diketo-3-deoxy-D-gluconate  (cytosol_0)
   Genes: Aeromonas_bestiarum_S19_bc19__testmultiplegenomes.RAST.CDS.3120

3. 2-Dehydro-3-deoxy-D-gluconate:NAD+ 5-oxidoreductase, EC 1.1.1.125, 1.1.1.127
   NAD + 2-keto-3-deoxygluconate <-> NADH + H+ + 2,5-Diketo-3-deoxy-D-gluconate  (cytosol_0)
   Genes: Aeromonas_bestiarum_S19_bc19__testmultiplegenomes.RAST.CDS.3121

4. L Arabinose aldose ketose isomerase, EC 5.3.1.4
   L-Arabinose <-> L-Ribulose  (cytosol_0)
   Genes: Aeromonas_bestiarum_S19_bc19__testmultiplegenomes.RAST.CDS.4423

5. ATP:L-ribulose 5-phosphotransferase, EC 2.7.1.16
   ATP + L-Ribulose -> ADP + H+ + L-ribulose-5-phosphate  (cytosol_0)
   Genes: Aeromonas_bestiarum_S19_bc19__testmultiplegenomes.RAST.CDS.4421

6. L-ribulose-5-phosphate 4-epimerase, EC 5.1.3.4
   L-ribulose-5-phosphate <-> D-Xylulose5-phosphate  (cytosol_0)
   Genes: Aeromonas_bestiarum_S19_bc19__testmultiplegenomes.RAST.CDS.4422

7. UTP:alpha-D-glucose-1-phosphate uridylyltransferase, EC 2.7.7.9
   UTP + Glucose-1-phosphate -> PPi + UDP-glucose  (cytosol_0)
   Genes: Aeromonas_bestiarum_S19_bc19__testmultiplegenomes.RAST.CDS.2566

8. UDP glucose NAD plus 6 oxidoreductase, EC 1.1.1.22
   H2O + 2 NAD + UDP-glucose <-> 2 NADH + 3 H+ + UDPglucuronate  (cytosol_0)
   Genes: Aeromonas_bestiarum_S19_bc19__testmultiplegenomes.RAST.CDS.721

9. ATP L xylulose 1 phosphotransferase, EC 2.7.1.5
   ATP + L-Lyxulose -> ADP + H+ + L-Xylulose 1-phosphate  (cytosol_0)
   Genes: Aeromonas_bestiarum_S19_bc19__testmultiplegenomes.RAST.CDS.2791

10. L lyxose aldose ketose isomerase, EC 5.3.1.-
   L-Lyxulose <-> L-Lyxose  (cytosol_0)
   Genes: Aeromonas_bestiarum_S19_bc19__testmultiplegenomes.RAST.CDS.2792